procainamide pharmacodynamics pathway
Chlorocebus sabaeus, Rat Genome Database Pathway Ontology annotations

The pathway of procainamide-target interaction and of the biochemical or physiological responses to drug. The drug is a class Ia antiarrhythmic drug that can also elicit serious cytotoxic effects.  Genetic variations can cause differences in the response of the organism to the drug.

Identifier: PW:0001860
Parent terms: is a procainamide drug pathway
Evidence codes: ISO sequence orthology

Genes annotated directly: ISO from SMPDB (59):
- CACNA1C (calcium voltage-gated channel subunit alpha1 C)
- ATP2A2 (ATPase sarcoplasmic/endoplasmic reticulum Ca2+ transporting 2)
- ATP1B4 (ATPase Na+/K+ transporting family member beta 4)
- SNTB1 (syntrophin beta 1)
- TNNC2 (troponin C2, fast skeletal type)
- KCNJ11 (potassium inwardly rectifying channel subfamily J member 11)
- PRKAR1A (protein kinase cAMP-dependent type I regulatory subunit alpha)
- ATP1A4 (ATPase Na+/K+ transporting subunit alpha 4)
- PLCB1 (phospholipase C beta 1)
- KCNJ4 (potassium inwardly rectifying channel subfamily J member 4)
- KCNJ5 (potassium inwardly rectifying channel subfamily J member 5)
- KCNA5 (potassium voltage-gated channel subfamily A member 5)
- SCN5A (sodium voltage-gated channel alpha subunit 5)
- AGTR1 (angiotensin II receptor type 1)
- ABCC9 (ATP binding cassette subfamily C member 9)
- KCNJ3 (potassium inwardly rectifying channel subfamily J member 3)
- KCNE2 (potassium voltage-gated channel subfamily E regulatory subunit 2)
- DLG1 (discs large MAGUK scaffold protein 1)
- KCND3 (potassium voltage-gated channel subfamily D member 3)
- KCNH2 (potassium voltage-gated channel subfamily H member 2)
- CACNA1H (calcium voltage-gated channel subunit alpha1 H)
- ATP1A3 (ATPase Na+/K+ transporting subunit alpha 3)
- CACNA1G (calcium voltage-gated channel subunit alpha1 G)
- ADRB1 (adrenoceptor beta 1)
- SNTB2 (syntrophin beta 2)
- ATP1A1 (ATPase Na+/K+ transporting subunit alpha 1)
- PLN (phospholamban)
- KCNJ8 (potassium inwardly rectifying channel subfamily J member 8)
- HCN4 (hyperpolarization activated cyclic nucleotide gated potassium channel 4)
- SLC8A1 (solute carrier family 8 member A1)
- KCNJ2 (potassium inwardly rectifying channel subfamily J member 2)
- PRKACA (protein kinase cAMP-activated catalytic subunit alpha)
- MYLK (myosin light chain kinase)
- CHRM2 (cholinergic receptor muscarinic 2)
- ATP1B2 (ATPase Na+/K+ transporting subunit beta 2)
- TNNT1 (troponin T1, slow skeletal type)
- CACNB1 (calcium voltage-gated channel auxiliary subunit beta 1)
- ATP1B1 (ATPase Na+/K+ transporting subunit beta 1)
- KCNE1 (potassium voltage-gated channel subfamily E regulatory subunit 1)
- TNNT2 (troponin T2, cardiac type)
- ITPR1 (inositol 1,4,5-trisphosphate receptor type 1)
- RYR2 (ryanodine receptor 2)
- KCNK1 (potassium two pore domain channel subfamily K member 1)
- SNTA1 (syntrophin alpha 1)
- CALM1 (calmodulin 1)
- ATP1B3 (ATPase Na+/K+ transporting subunit beta 3)
- TNNC1 (troponin C1, slow skeletal and cardiac type)
- TNNI1 (troponin I1, slow skeletal type)
- KCNQ1 (potassium voltage-gated channel subfamily Q member 1)
- TNNI2 (troponin I2, fast skeletal type)
- ATP1A2 (ATPase Na+/K+ transporting subunit alpha 2)
- TNNT3 (troponin T3, fast skeletal type)
- KCNIP2 (potassium voltage-gated channel interacting protein 2)
- CACNA2D2 (calcium voltage-gated channel auxiliary subunit alpha2delta 2)
- ABCC8 (ATP binding cassette subfamily C member 8)
- TPM2 (tropomyosin 2)
- TPM1 (tropomyosin 1)
- FXYD2 (FXYD domain containing ion transport regulator 2)
- TNNI3 (troponin I3, cardiac type)
